L-arginine biosynthesis in Marinobacter santoriniensis NKSG1

Class: Amino-acid biosynthesis. Proteins placed by automatic annotation (unreviewed entries).

Sub-pathway: N(2)-acetyl-L-ornithine from L-glutamate
Step 1 of 4: amino-acid N-acetyltransferase (EC 2.3.1.1). Genes: argA (MSNKSG1_12662, M7DBS6)
  L-glutamate + acetyl-CoA = N-acetyl-L-glutamate + CoA + H(+) [RHEA:24292]
Step 1 of 4: amino-acid N-acetyltransferase (EC 2.3.1.1); glutamate N-acetyltransferase (EC 2.3.1.35). Genes: argJ (MSNKSG1_00191, M7CVD8)
  L-glutamate + acetyl-CoA = N-acetyl-L-glutamate + CoA + H(+) [RHEA:24292]
  N(2)-acetyl-L-ornithine + L-glutamate = N-acetyl-L-glutamate + L-ornithine [RHEA:15349]
Step 2 of 4: acetylglutamate kinase (EC 2.7.2.8). Genes: argB (MSNKSG1_12677, M7CSK8)
  N-acetyl-L-glutamate + ATP = N-acetyl-L-glutamyl 5-phosphate + ADP [RHEA:14629]
Step 3 of 4: N-acetyl-gamma-glutamyl-phosphate reductase (EC 1.2.1.38). Genes: argC (MSNKSG1_17611, M7CKP8)
  N-acetyl-L-glutamate 5-semialdehyde + phosphate + NADP(+) = N-acetyl-L-glutamyl 5-phosphate + NADPH + H(+) [RHEA:21588]
Step 4 of 4: acetylornithine transaminase (EC 2.6.1.11). Genes: argD (MSNKSG1_11573, M7CQ35), argD (MSNKSG1_02726, M7D899)
  N(2)-acetyl-L-ornithine + 2-oxoglutarate = N-acetyl-L-glutamate 5-semialdehyde + L-glutamate [RHEA:18049]

Sub-pathway: carbamoyl phosphate from bicarbonate
Step 1 of 1: carbamoyl-phosphate synthase (glutamine-hydrolyzing) (EC 6.3.5.5). Genes: carA (MSNKSG1_11753, M7CT45)
  hydrogencarbonate + L-glutamine + 2 ATP + H2O = carbamoyl phosphate + L-glutamate + 2 ADP + phosphate + 2 H(+) [RHEA:18633]
  L-glutamine + H2O = L-glutamate + NH4(+) [RHEA:15889]
Step 1 of 1: carbamoyl-phosphate synthase (glutamine-hydrolyzing) (EC 6.3.5.5); carbamoyl-phosphate synthase (ammonia) (EC 6.3.4.16). Genes: carB (MSNKSG1_11748, M7CQ73), carB (MSNKSG1_06988, M7DD53)
  hydrogencarbonate + L-glutamine + 2 ATP + H2O = carbamoyl phosphate + L-glutamate + 2 ADP + phosphate + 2 H(+) [RHEA:18633]
  hydrogencarbonate + NH4(+) + 2 ATP = carbamoyl phosphate + 2 ADP + phosphate + 2 H(+) [RHEA:18029]

Sub-pathway: L-arginine from L-ornithine and carbamoyl phosphate
Step 2 of 3: argininosuccinate synthase (EC 6.3.4.5). Genes: argG (MSNKSG1_08613, M7CUS7)
  L-citrulline + L-aspartate + ATP = 2-(N(omega)-L-arginino)succinate + AMP + diphosphate + H(+) [RHEA:10932]
Step 3 of 3: argininosuccinate lyase (EC 4.3.2.1). Genes: argH (MSNKSG1_17086, M7CKD2)
  2-(N(omega)-L-arginino)succinate = fumarate + L-arginine [RHEA:24020]
